One subsystem of Gut microbiome atlas model msp_1092, a genome-scale metabolic model of unclassified Sutterellaceae (metagenomic species pangenome msp_1092): 23 reactions.
The model file names no subsystems; reactions are grouped by the subsystem or pathway that their identifiers have in BiGG, VMH, KEGG or MetaCyc, so a group may be only a fragment of its pathway.

1. serine O-acetyltransferase, EC 2.3.1.30
   Acetyl-CoA + L-Serine => CoA + O-Acetyl-L-serine  (cytosol)

2. L-Cysteine L-homocysteine-lyase (deaminating), EC 4.1.99.1, 4.4.1.1, 4.4.1.8
   H2O + L-Cysteine => NH3 + Pyruvate + H2S  (cytosol)

3. L-Cystine Lysteine-lyase (deaminating), EC 4.4.1.1, 4.4.1.8
   H2O + L-Cystine <=> NH3 + Pyruvate + Thiocysteine  (cytosol)

4. O-Acetyl-L-homoserine acetate-lyase (adding methanethiol), EC 2.5.1.49, 4.2.99.8, 4.2.99.10
   H2S + O-Acetyl-L-homoserine => Acetate + H+ + Homocysteine  (cytosol)

5. O-Acetyl-L-homoserine succinate-lyase (adding cysteine), EC 2.5.1.49, 4.2.99.9
   L-Cysteine + O-Acetyl-L-homoserine <=> Acetate + Cystathionine  (cytosol)

6. S-Adenosyl-L-homocysteine hydrolase, EC 3.3.1.1
   Adenosine + Homocysteine => H2O + S-Adenosyl-homocysteine  (cytosol)

7. S-Adenosyl-L-homocysteine homocysteinylribohydrolase, EC 3.2.2.9
   H2O + S-Adenosyl-homocysteine <=> Adenine + S-Ribosylhomocysteine  (cytosol)

8. 5'-Methylthioadenosine:orthophosphate, EC 2.4.2.28
   Phosphate + H+ + 5-Methylthioadenosine <=> Adenine + methylthioribose-1-phosphate  (cytosol)

9. 5-Methylthio-5-deoxy-D-ribose-1-phosphate ketol-isomerase, EC 5.3.1.23
   methylthioribose-1-phosphate <=> methylthioribulose-1-phosphate  (cytosol)

10. S-Methyl-5-thio-D-ribulose-1-phosphate hydro-lyase, EC 4.2.1.109
   methylthioribulose-1-phosphate => H2O + 2,3-diketo5-methylthio-1-phosphopentane  (cytosol)

11. S-Adenosyl-L-methionine:L-homocysteine S-methyltransferase, EC 2.1.1.10
   S-Adenosyl-L-methionine + Homocysteine => S-Adenosyl-homocysteine + L-Methionine + H+  (cytosol)

12. ATP:L-methione S-adenosyltransferase, EC 2.5.1.6
   H2O + ATP + L-Methionine <=> Phosphate + PPi + S-Adenosyl-L-methionine  (cytosol)

13. S-Adenosyl-L-methionine carboxy-lyase, EC 4.1.1.50
   S-Adenosyl-L-methionine + H+ => CO2 + S-Adenosylmethioninamine  (cytosol)

14. S-Adenosylmethioninamine:putrescine 3-aminopropyltransferase, EC 2.5.1.16
   Putrescine + S-Adenosylmethioninamine => H+ + 5-Methylthioadenosine + Spermidine  (cytosol)

15. S-Adenosyl-L-methionine:DNA (cytosine-5-)-methyltransferase, EC 2.1.1.37
   S-Adenosyl-L-methionine + DNA cytosine => S-Adenosyl-homocysteine + H+ + DNA 5-methylcytosine  (cytosol)

16. 2-keto-4-methylthiobutyrate transamination, EC 2.6.1.5, 2.6.1.57
   L-Glutamate + 4-methylthio 2-oxobutyrate <=> 2-Oxoglutarate + L-Methionine  (cytosol)

17. O-Succinyl-L-homoserine succinate-lyase (adding cysteine), EC 2.5.1.48, 4.2.99.9, 2.5.1.-
   H2S + O-Succinyl-L-homoserine => Succinate + H+ + Homocysteine  (cytosol)

18. Acetyl-CoA:L-homoserine O-acetyltransferase, EC 2.3.1.31
   Acetyl-CoA + L-Homoserine => CoA + O-Acetyl-L-homoserine  (cytosol)

19. O-Acetyl-L-homoserine acetate-lyase (adding methanethiol), EC 2.5.1.49
   H2S2O3 + O-Acetyl-L-homoserine + trdrd => Acetate + Sulfite + Homocysteine + trdox  (cytosol)

20. 3-Mercaptopyruvate:cyanide sulfurtransferase, EC 2.8.1.2
   Sulfite + Mercaptopyruvate => Pyruvate + H+ + H2S2O3  (cytosol)

21. Succinyl-CoA:L-homoserine O-succinyltransferase, EC 2.3.1.46
   Succinyl-CoA + L-Homoserine => CoA + O-Succinyl-L-homoserine  (cytosol)

22. O-Succinyl-L-homoserine succinate-lyase (adding cysteine), EC 2.5.1.48, 4.2.99.9
   H2O + O-Succinyl-L-homoserine => NH3 + Succinate + H+ + 2-Oxobutyrate  (cytosol)

23. 3-Mercaptolactate:NAD+ oxidoreductase, EC 1.1.1.27
   NADH + H+ + Mercaptopyruvate => NAD + 3-Mercaptolactate  (cytosol)

Subsystem: Cysteine and methionine metabolism